MapMan bin: RNA biosynthesis (part 3 of 3)
Species: Brassica rapa
Database: MapMan bin assignment (PLAZA 5.0)
Identifier: 15
Child terms with annotated genes: RNA biosynthesis > DNA-dependent RNA polymerase (Pol) complexes (51); RNA biosynthesis > RNA polymerase I-dependent transcription (10); RNA biosynthesis > RNA polymerase II-dependent transcription (268); RNA biosynthesis > RNA polymerase III-dependent transcription (29); RNA biosynthesis > transcriptional regulation (3241); RNA biosynthesis > organelle machinery (97)

RNA biosynthesis > transcriptional regulation, continued:
BraA06t25798Z, BraA09t40712Z, BraA07t29627Z, BraA02t07238Z, BraA06t25055Z, BraA10t44479Z, BraA06t23567Z, BraA06t24630Z, BraA07t28189Z, BraA03t10197Z, BraA02t05804Z, BraA10t42893Z, BraA03t14167Z, BraA09t40809Z, BraA01t03812Z, BraA02t06887Z, BraA02t07035Z, BraA08t34407Z, BraA09t37852Z, BraA03t15193Z, BraA10t43937Z, BraA07t31384Z, BraA01t02970Z, BraA09t40083Z, BraA04t15965Z,
BraA08t34616Z, BraA05t20209Z, BraA03t14544Z, BraA03t12905Z, BraA03t14063Z, BraA09t40846Z, BraA09t41622Z, BraA09t41288Z, BraA05t19534Z, BraA09t38937Z, BraA03t12449Z, BraA04t17691Z, BraA02t05562Z, BraA07t31647Z, BraA04t18389Z, BraA03t13850Z, BraA02t05666Z, BraA07t31641Z, BraA01t01355Z, BraA08t33469Z, BraA01t00619Z, BraA02t08911Z, BraA03t12516Z, BraA03t11580Z, BraA02t06457Z,
BraA03t15499Z, BraA01t00237Z, BraA07t28187Z, BraA02t05939Z, BraA05t21903Z, BraA02t04676Z, BraA07t30483Z, BraA02t06474Z, BraA04t17973Z, BraA01t04473Z, BraA09t40308Z, BraA03t09653Z, BraA05t22453Z, BraA06t26462Z, BraA02t08253Z, BraA09t40851Z, BraA05t21964Z, BraA04t16448Z, BraA07t29404Z, BraA09t41699Z, BraA09t37215Z, BraA02t09124Z, BraA07t28097Z, BraA05t20039Z, BraA02t05869Z,
BraA04t16070Z, BraA02t06597Z, BraA09t39844Z, BraA01t03875Z, BraA03t09990Z, BraA04t18566Z, BraA10t43433Z, BraA09t39462Z, BraA09t37242Z, BraA02t08813Z, BraA06t23904Z, BraA04t18841Z, BraA07t30041Z, BraA05t20537Z, BraA10t44273Z, BraA05t22350Z, BraA09t37869Z, BraA10t43152Z, BraA03t13875Z, BraA06t26892Z, BraA03t13874Z, BraA02t07330Z, BraA04t16103Z, BraA07t29992Z, BraA03t13438Z,
BraA02t07587Z, BraA03t11700Z, BraA06t26348Z, BraA09t36536Z, BraA01t02055Z, BraA09t35791Z, BraA10t45101Z, BraA08t35362Z, BraA07t32050Z, BraA05t20914Z, BraA03t09613Z, BraA03t12206Z, BraA06t23833Z, BraA09t36988Z, BraA08t34314Z, BraA04t16240Z, BraA01t03310Z, BraA01t00522Z, BraA06t25199Z, BraA07t30002Z, BraA05t20532Z, BraA08t35194Z, BraA02t08485Z, BraA08t33268Z, BraA07t31110Z,
BraA03t14918Z, BraA02t04777Z, BraA05t20036Z, BraA01t00979Z, BraA01t04667Z, BraA06t26740Z, BraA08t35444Z, BraA01t04650Z, BraA04t17108Z, BraA07t29723Z, BraA09t36052Z, BraA01t01524Z, BraA07t28384Z, BraA09t40866Z, BraA07t29403Z, BraA09t38067Z, BraA07t31540Z, BraA05t19859Z, BraA09t37481Z, BraA01t01632Z, BraA10t44836Z, BraA05t23130Z, BraA03t14828Z, BraA01t03930Z, BraA03t11734Z,
BraA02t05271Z, BraA09t36251Z, BraA04t16091Z, BraA10t44574Z, BraA04t17340Z, BraA01t00124Z, BraA04t18081Z, BraA08t33640Z, BraA01t00925Z, BraA05t22094Z, BraA07t31725Z, BraA06t23754Z, BraA03t10815Z, BraA10t43416Z, BraA01t03660Z, BraA09t38933Z, BraA08t35084Z, BraA07t30101Z, BraA09t36606Z, BraA01t03433Z, BraA10t44903Z, BraA07t28720Z, BraA10t42379Z, BraA02t05409Z, BraA07t31181Z,
BraA09t35745Z, BraA05t21620Z, BraA03t13627Z, BraA07t29072Z, BraA10t43446Z, BraA05t19178Z, BraA09t41193Z, BraA06t26096Z, BraA07t30148Z, BraA06t24069Z, BraA07t29705Z, BraA10t42733Z, BraA08t32296Z, BraA02t05014Z, BraA05t19475Z, BraA03t14056Z, BraSC141t45624Z, BraA04t16138Z, BraA03t11854Z, BraA01t00127Z, BraA09t37658Z, BraA02t05721Z, BraA06t23289Z, BraA10t43635Z, BraSC35t45985Z,
BraA02t05524Z, BraA01t02969Z, BraA06t26746Z, BraA04t16069Z, BraA06t26566Z, BraA06t23947Z, BraA09t41129Z, BraA09t39830Z, BraA09t36024Z, BraA04t18807Z, BraA08t33637Z, BraA09t37157Z, BraA02t08278Z, BraA06t26171Z, BraA06t24812Z, BraA05t20129Z, BraA01t03603Z, BraA05t19514Z, BraA09t37980Z, BraA08t34252Z, BraA10t43510Z, BraA02t08610Z, BraA04t16826Z, BraA09t41655Z, BraA02t09077Z,
BraA07t31146Z, BraA09t36992Z, BraA07t29709Z, BraA05t20371Z, BraA08t32777Z, BraA02t05699Z, BraA05t21076Z, BraA09t36053Z, BraA08t34185Z, BraA09t41556Z, BraA03t13634Z, BraA01t00206Z, BraA10t43845Z, BraA05t19369Z, BraA03t10730Z, BraA10t42866Z, BraA02t06752Z, BraA02t08615Z, BraA08t34596Z, BraA06t27094Z, BraA04t15798Z, BraA05t19938Z, BraA02t06422Z, BraA04t17162Z, BraA01t04604Z,
BraA09t39621Z, BraA06t25241Z, BraA08t34181Z, BraA04t17501Z, BraA08t35458Z, BraA09t39345Z, BraA03t09736Z, BraA10t42374Z, BraA03t15373Z, BraA09t40024Z, BraA04t17204Z, BraA02t09290Z, BraA09t42241Z, BraA05t19283Z, BraA06t24182Z, BraA07t30548Z, BraA04t17068Z, BraA04t18907Z, BraA02t07231Z, BraA09t36517Z, BraA10t43613Z, BraA10t42366Z, BraA01t00290Z, BraA03t13344Z, BraA08t35309Z,
BraA03t10398Z, BraA02t08150Z, BraA03t12387Z, BraA09t36030Z, BraA03t15166Z, BraA08t33632Z, BraA04t17484Z, BraA02t05645Z, BraA01t00529Z, BraA08t34954Z, BraA06t23232Z, BraA05t19930Z, BraA05t19148Z, BraA04t16321Z, BraA06t26267Z, BraA03t10744Z, BraA07t30956Z, BraA10t44165Z, BraA09t41891Z, BraA06t24424Z, BraA01t03484Z, BraA02t05536Z, BraA03t09554Z, BraA03t12376Z, BraA01t04536Z,
BraA05t22787Z, BraA09t40498Z, BraA08t34516Z, BraA03t15152Z, BraA03t09692Z, BraA01t01186Z, BraA04t18665Z, BraA03t15121Z, BraA09t37031Z, BraA07t29170Z, BraA07t30468Z, BraA10t44176Z, BraA01t03303Z, BraA02t07862Z, BraA07t28748Z, BraA03t11277Z, BraA06t23582Z, BraA10t43889Z, BraA05t20792Z, BraA09t37326Z, BraA09t40183Z, BraA10t44606Z, BraA05t19789Z, BraA09t36027Z, BraA05t19332Z,
BraA02t08336Z, BraA04t18698Z, BraA06t27080Z, BraA09t41541Z, BraA04t16151Z, BraA01t02707Z, BraA10t43702Z, BraA05t21352Z, BraA06t25986Z, BraA09t37055Z, BraA02t08558Z, BraA10t43043Z, BraA07t30067Z, BraA09t41068Z, BraA03t13591Z, BraA05t22597Z, BraA03t14172Z, BraA03t14723Z, BraA09t42067Z, BraA06t24618Z, BraA09t36823Z, BraA03t10890Z, BraA07t31091Z, BraA04t18256Z, BraA06t27746Z,
BraA03t13897Z, BraA07t31337Z, BraA10t44191Z, BraA03t11018Z, BraA02t09222Z, BraA03t11442Z, BraA08t35514Z, BraA05t19882Z, BraA03t09655Z, BraA02t06687Z, BraA06t25084Z, BraA08t34918Z, BraA02t05817Z, BraA01t02027Z, BraA10t45071Z, BraA03t09501Z, BraA10t44987Z, BraA06t26145Z, BraA09t41648Z, BraA03t12605Z, BraA01t04311Z, BraA09t37866Z, BraA09t36933Z, BraA05t23156Z, BraA01t01617Z,
BraA05t23070Z, BraA02t07295Z, BraA05t22965Z, BraA04t18927Z, BraA03t15601Z, BraA01t00876Z, BraA09t39278Z, BraA10t42376Z, BraA07t29962Z, BraA09t36214Z, BraA02t09104Z, BraA02t08807Z, BraA08t34851Z, BraA05t19601Z, BraA06t27285Z, BraA10t44387Z, BraA09t35774Z, BraA02t06617Z, BraA10t44976Z, BraA03t12908Z, BraA01t04237Z, BraA03t12550Z, BraA03t13440Z, BraA10t44706Z, BraA01t01518Z,
BraA05t19273Z, BraA01t00169Z, BraA03t13585Z, BraA06t26749Z, BraA07t31165Z, BraA07t31624Z, BraA02t09289Z, BraA03t11794Z, BraA06t27663Z, BraA07t29583Z, BraA10t44268Z, BraA02t08865Z, BraA07t29480Z, BraA06t23473Z, BraA09t38169Z, BraA03t13828Z, BraA09t37448Z, BraA02t08805Z, BraA06t26281Z, BraA01t03502Z, BraA09t39320Z, BraA05t19515Z, BraA05t19587Z, BraA04t18675Z, BraA10t44249Z,
BraA06t26640Z, BraA01t03488Z, BraA07t27786Z, BraA03t11579Z, BraA09t38123Z, BraA03t10022Z, BraA03t10854Z, BraA01t00167Z, BraA10t45183Z, BraA05t22018Z, BraA07t28478Z, BraA10t44006Z, BraA05t21667Z, BraA01t01184Z, BraA02t05262Z, BraA03t11242Z, BraA02t09311Z, BraA06t23834Z, BraA02t09342Z, BraA10t43215Z, BraA05t22108Z, BraA09t36069Z, BraA03t14057Z, BraA02t08279Z, BraA05t20633Z,
BraA01t01466Z, BraA10t43009Z, BraA01t04305Z, BraA01t01637Z, BraA01t03907Z, BraA07t31580Z, BraA10t44301Z, BraA09t39047Z, BraA03t15546Z, BraA03t14108Z, BraA03t13145Z, BraA02t05326Z, BraA06t24692Z, BraA01t00883Z, BraA01t04083Z, BraA02t05076Z, BraA05t20150Z, BraA04t16982Z, BraA06t27359Z, BraA07t29703Z, BraA02t04973Z, BraA07t30042Z, BraA06t24711Z, BraA05t20367Z, BraA01t02350Z,
BraA09t36363Z, BraA10t42363Z, BraA06t26706Z, BraA04t18847Z, BraA03t14442Z, BraA02t08566Z, BraA03t14788Z, BraA07t31567Z, BraA08t34433Z, BraA06t25005Z, BraA06t25638Z, BraA03t15524Z, BraA10t44385Z, BraA01t04533Z, BraA09t36413Z, BraA02t05264Z, BraA10t42292Z, BraA03t11792Z, BraA03t10582Z, BraA02t06577Z, BraA02t06848Z, BraA03t13059Z, BraA09t41359Z, BraA10t42731Z, BraA03t10891Z,
BraA10t43223Z, BraA05t22881Z, BraA03t13964Z, BraA08t33742Z, BraA06t24649Z, BraA09t41148Z, BraA04t18106Z, BraA02t06183Z, BraA07t31150Z, BraA02t08950Z, BraA06t27721Z, BraA02t06589Z, BraA06t23795Z, BraA05t19833Z, BraA02t06184Z, BraA04t16960Z, BraSC36t46031Z, BraA05t19157Z, BraA07t29029Z, BraA10t42649Z, BraA04t17954Z, BraA03t13005Z, BraA10t44520Z, BraA10t44728Z, BraA07t31747Z,
BraA03t13847Z, BraA01t01426Z, BraA03t15556Z, BraA03t13321Z, BraA09t40933Z, BraA01t01621Z, BraA08t34993Z, BraA06t26384Z, BraA03t15595Z, BraA06t25835Z, BraA02t05898Z, BraA02t05458Z, BraA02t05741Z, BraA04t16901Z, BraA02t08741Z, BraA09t38737Z, BraA07t28010Z, BraA02t08011Z, BraA06t25235Z, BraA02t09252Z, BraA03t10988Z, BraA05t21901Z, BraA04t18095Z, BraA07t31080Z, BraA03t11564Z,
BraA03t14368Z, BraA09t41346Z, BraA10t45121Z, BraA03t11223Z, BraA03t09675Z, BraA06t24809Z, BraA03t15419Z, BraA04t16588Z, BraA01t03928Z, BraA05t22866Z, BraA07t31727Z, BraA10t44188Z, BraA07t27823Z, BraA03t13082Z, BraA03t13981Z, BraA02t08877Z, BraA09t36133Z, BraA02t05723Z, BraA03t09840Z, BraA08t33081Z, BraA04t16362Z, BraA07t28527Z, BraA02t08107Z, BraA05t22013Z, BraA03t15197Z,
BraA09t41462Z, BraA09t39460Z, BraA05t20354Z, BraA02t08042Z, BraA01t00194Z, BraA09t36534Z, BraA06t27597Z, BraA07t30413Z, BraA10t45185Z, BraA02t05457Z, BraA08t32226Z, BraA04t18242Z, BraA09t39543Z, BraA07t28034Z, BraA05t23182Z, BraA04t18257Z, BraA07t30184Z, BraA06t26249Z, BraA08t34062Z, BraA10t43784Z, BraA03t11515Z, BraA02t05374Z, BraA10t43544Z, BraA05t22610Z, BraA03t15462Z,
BraA10t44676Z, BraA06t25812Z, BraA04t18725Z, BraA09t42087Z, BraA06t23900Z, BraA03t11465Z, BraA02t08101Z, BraA06t23713Z, BraA02t09293Z, BraA05t19198Z, BraA03t10173Z, BraA09t42122Z, BraA03t14686Z, BraA03t09925Z, BraA06t25811Z, BraA09t35740Z, BraA09t37966Z, BraA09t37637Z, BraA09t36507Z, BraA01t03923Z, BraA01t00930Z, BraA06t27266Z, BraA02t06059Z, BraA09t40914Z, BraA05t20433Z,
BraA04t18532Z, BraA10t45223Z, BraA10t42463Z, BraA02t09324Z, BraA03t12718Z, BraA01t03668Z, BraA01t01496Z, BraA03t11507Z, BraA09t37120Z, BraA08t34156Z, BraA08t32908Z, BraA01t01939Z, BraA03t10019Z, BraA02t05740Z, BraA02t08039Z, BraA04t16304Z, BraA06t23520Z, BraA04t18186Z, BraA01t00410Z, BraA09t41221Z, BraA09t38951Z, BraA06t23229Z, BraA05t22616Z, BraA10t43908Z, BraA09t36828Z,
BraA01t04110Z, BraA06t26162Z, BraA09t38245Z, BraA06t25194Z, BraA07t29511Z, BraA05t19750Z, BraA04t18512Z, BraA02t09302Z, BraA06t23850Z, BraA01t04177Z, BraA07t29176Z, BraA10t43788Z, BraA02t07025Z, BraA01t00148Z, BraA04t18843Z, BraA06t24487Z, BraA06t26823Z, BraA03t13372Z, BraA02t08949Z, BraA06t23504Z, BraA04t17500Z, BraA05t20845Z, BraA05t22246Z, BraA02t06618Z, BraA09t36286Z,
BraA09t41458Z, BraA09t41342Z, BraA08t34750Z, BraA06t26137Z, BraA06t25948Z, BraSC197t45806Z, BraA07t30518Z, BraA10t44269Z, BraA01t00836Z, BraA03t10384Z, BraA02t09051Z, BraA09t38733Z, BraA05t19063Z, BraA08t34928Z, BraA10t42820Z, BraA03t09580Z, BraA02t05126Z, BraA02t06234Z, BraA05t20878Z, BraA07t29617Z, BraA06t26844Z, BraA09t35803Z, BraA04t17946Z, BraA08t33818Z, BraA03t12187Z,
BraA08t33576Z, BraA09t42262Z, BraA01t00945Z, BraA02t04695Z, BraA05t20980Z, BraA07t27854Z, BraA01t03519Z, BraA09t41518Z, BraA02t09058Z, BraA03t11266Z, BraA05t20369Z, BraA05t20439Z, BraA08t34247Z, BraA02t05296Z, BraA06t26539Z, BraA03t11597Z, BraA06t24149Z, BraA10t44613Z, BraA05t19760Z, BraA01t03191Z, BraA04t16961Z, BraA03t13479Z, BraA03t14758Z, BraA02t06221Z, BraA09t39498Z,
BraA07t31579Z, BraA03t12995Z, BraA02t05899Z, BraA06t23578Z, BraA04t17955Z, BraA01t03004Z, BraA03t15683Z, BraA02t05997Z, BraA06t26123Z, BraA01t00098Z, BraA07t28013Z, BraA06t27534Z, BraA03t13754Z, BraA02t05017Z, BraA05t22241Z, BraA02t08306Z, BraA10t44429Z, BraA05t20022Z, BraA09t35694Z, BraA01t01800Z, BraA02t09139Z, BraA01t00466Z, BraA01t01486Z, BraA02t08472Z, BraSC79t46675Z,
BraA09t40944Z, BraA04t18182Z, BraA03t12650Z, BraA05t19931Z, BraA08t34901Z, BraA10t42342Z, BraA04t18253Z, BraA04t16455Z, BraA10t43099Z, BraA06t24678Z, BraA06t23942Z, BraA01t04200Z, BraA08t32217Z, BraA08t35180Z, BraA05t21652Z, BraA09t36802Z, BraA04t16546Z, BraA03t14459Z, BraA02t09069Z, BraA08t34354Z, BraA02t06600Z, BraA01t01553Z, BraA03t13824Z, BraA08t35003Z, BraA09t39157Z,
BraA08t35635Z, BraA03t13085Z, BraA03t09485Z, BraA09t38900Z, BraA05t21481Z, BraA06t25196Z, BraA07t30784Z, BraA03t13878Z, BraA10t43060Z, BraA03t12469Z, BraA01t01448Z, BraA01t03661Z, BraA06t24702Z, BraA07t31274Z, BraA06t24589Z, BraA08t32061Z, BraA03t15133Z, BraA03t11301Z, BraA02t06286Z, BraA02t07860Z, BraA06t26718Z, BraA02t07015Z, BraA06t24244Z, BraA05t20486Z, BraA03t14135Z,
BraA01t03542Z, BraA09t37339Z, BraA04t17019Z, BraA07t30238Z, BraA02t04887Z, BraA10t45058Z, BraA05t19896Z, BraA08t32257Z, BraA03t14514Z, BraA09t40765Z, BraA09t37952Z, BraA02t06987Z, BraA07t29654Z, BraA02t09105Z, BraA06t27431Z, BraA02t07038Z, BraA04t17744Z, BraA05t22611Z, BraA06t25590Z, BraA09t39321Z, BraA01t00503Z, BraA09t36123Z, BraA08t34534Z, BraA09t41269Z, BraA08t33077Z,
BraA03t13762Z, BraA06t26588Z, BraA09t41578Z, BraA09t41124Z, BraA03t13341Z, BraA06t24416Z, BraA07t30710Z, BraA09t41870Z, BraA04t16663Z, BraA04t16037Z, BraA10t44561Z, BraA09t39856Z, BraA02t09149Z, BraA07t29749Z, BraA09t40281Z, BraA01t02326Z, BraA07t31050Z, BraA09t36023Z, BraA08t35214Z, BraA02t05216Z, BraA03t11318Z, BraA01t01701Z, BraA05t20585Z, BraA02t09100Z, BraA09t42073Z,
BraA04t18922Z, BraA04t15804Z, BraA08t33131Z, BraA01t00109Z, BraA03t13518Z, BraA06t27762Z, BraA06t27260Z, BraA04t17494Z, BraA08t35109Z, BraA04t15969Z, BraA07t31316Z, BraA03t15564Z, BraA09t36472Z, BraA02t09162Z, BraA01t00592Z, BraA01t02497Z, BraA01t03305Z, BraA09t42013Z, BraA10t45009Z, BraA01t00162Z, BraA03t10938Z, BraA05t19056Z, BraA03t14184Z, BraA07t30280Z, BraA03t13011Z,
BraA08t34769Z, BraA08t33496Z, BraA01t02612Z, BraA05t19619Z, BraA02t09192Z, BraA01t04391Z, BraA08t34068Z, BraA09t39044Z, BraA06t25768Z, BraA03t09711Z, BraA07t31083Z, BraA02t05802Z, BraA09t36247Z, BraA08t34519Z, BraA01t04440Z, BraA03t09788Z, BraA04t17429Z, BraA08t34849Z, BraA02t06657Z, BraA07t31001Z, BraA06t27097Z, BraA02t04690Z, BraA03t09951Z, BraA09t40536Z, BraA04t17252Z,
BraA02t06157Z, BraA04t16712Z, BraA08t32408Z, BraA01t01219Z, BraA07t31625Z, BraA09t36554Z, BraA02t09156Z, BraA09t41723Z, BraA03t12490Z, BraA09t39738Z, BraA01t04478Z, BraA04t18601Z, BraA09t39876Z, BraA01t00900Z, BraA08t33297Z, BraA04t16909Z, BraA02t05345Z, BraA10t44081Z, BraA06t24770Z, BraA01t01951Z, BraA08t35488Z, BraA09t41004Z, BraA01t00435Z, BraA03t11500Z, BraA02t05382Z,
BraA07t30055Z, BraA03t10625Z, BraA05t20985Z, BraA01t01721Z, BraA03t14886Z, BraA01t04284Z, BraA01t00886Z, BraA03t14676Z, BraA09t35985Z, BraA02t09064Z, BraA04t18027Z, BraA10t43540Z, BraA07t28917Z, BraA04t18548Z, BraA02t07128Z, BraA03t12330Z, BraA05t20029Z, BraA04t18506Z, BraA09t40816Z, BraA03t15639Z, BraA07t29983Z, BraA07t31797Z, BraA04t18661Z, BraA01t01188Z, BraA06t23367Z,
BraA06t24564Z, BraA08t33382Z, BraA08t33516Z, BraA03t13782Z, BraA04t15837Z, BraA03t14675Z, BraA04t17006Z, BraA08t35303Z, BraA02t07318Z, BraA10t44798Z, BraA09t41252Z, BraA06t24217Z, BraA02t09072Z, BraA07t30861Z, BraA09t41010Z, BraA06t24043Z, BraA07t31078Z, BraA07t30159Z, BraA08t35520Z, BraA07t30111Z, BraA08t32441Z, BraA09t35683Z, BraA01t00201Z, BraA07t29415Z, BraA10t45179Z,
BraA07t30419Z, BraA09t40425Z, BraA01t00314Z, BraA05t21330Z, BraA02t06144Z, BraA03t13810Z, BraA07t28850Z, BraA07t31960Z, BraA04t16716Z, BraA02t05197Z, BraA03t14909Z, BraA06t25961Z, BraA07t31601Z, BraA01t04487Z, BraA07t30526Z, BraA05t20050Z, BraA05t19310Z, BraA02t06558Z, BraA01t04007Z, BraA05t23049Z, BraA03t09958Z, BraA02t09070Z, BraA07t28974Z, BraA02t07164Z, BraA09t36420Z,
BraA06t25665Z, BraA01t00220Z, BraA09t41932Z, BraA06t23345Z, BraA02t08761Z, BraA09t40420Z, BraA03t14554Z, BraA07t31518Z, BraA03t11261Z, BraA08t34689Z, BraA03t13483Z, BraA05t20115Z, BraA02t05711Z, BraA08t34643Z, BraA09t40593Z, BraA08t34274Z, BraA05t22356Z, BraA02t06079Z, BraA09t39743Z, BraA08t34900Z, BraA08t34681Z, BraA04t15847Z, BraA09t39289Z, BraA01t01650Z, BraA02t04670Z,
BraA01t02959Z, BraA02t05616Z, BraA03t11821Z, BraA10t42727Z, BraA03t09803Z, BraA02t09330Z, BraA08t35670Z, BraA02t06084Z, BraA07t28502Z, BraA10t45273Z, BraA09t41512Z, BraA08t33589Z, BraA09t35902Z, BraA04t18090Z, BraA04t15785Z, BraA09t37897Z, BraA08t34652Z, BraA02t06777Z, BraA03t10243Z, BraA03t15231Z, BraA10t42326Z, BraA07t30021Z, BraA07t30187Z, BraA04t18702Z, BraA10t44068Z,
BraA04t15838Z, BraA06t26945Z, BraA10t42443Z, BraA02t05332Z, BraA01t04535Z, BraSC79t46679Z, BraA09t36272Z, BraA10t43694Z, BraA03t14838Z, BraA07t31773Z, BraA09t40757Z, BraA01t04191Z, BraA05t19336Z, BraA08t34866Z, BraA10t44255Z, BraA10t45215Z, BraA03t09723Z, BraA03t11156Z, BraA01t00313Z, BraA03t14680Z, BraA09t39847Z, BraA07t31872Z, BraA06t27611Z, BraA02t05917Z, BraA05t19929Z,
BraA09t36842Z, BraA07t28114Z, BraA03t15130Z, BraA05t23069Z, BraA08t34703Z, BraA06t23956Z, BraA03t12771Z, BraA05t22327Z, BraA02t04970Z, BraA09t40213Z, BraA06t27173Z, BraA06t23707Z, BraA10t42372Z, BraA02t07838Z, BraA05t22024Z, BraA04t17837Z, BraA06t27527Z, BraA08t33511Z, BraA09t39315Z, BraA07t30525Z, BraA07t29187Z, BraA05t20958Z, BraA06t27617Z, BraA10t44145Z, BraA08t33393Z,
BraA01t04221Z, BraA03t09459Z, BraA05t19257Z, BraA03t14751Z, BraA01t01095Z, BraSC246t45836Z, BraA02t08686Z, BraA03t10664Z, BraA09t36308Z, BraA01t03993Z, BraA09t40196Z, BraA08t34317Z, BraA03t14661Z, BraA02t08874Z, BraA02t09099Z, BraSC76t46617Z

RNA biosynthesis > organelle machinery (97):
- BraA05t20235Z
- BraA02t05289Z
- BraA03t11824Z
- BraA04t18310Z
- BraA07t30801Z
- BraA02t05184Z
- BraA09t40170Z
- BraA06t27564Z
- BraA09t40697Z
- BraA09t37293Z
- BraA09t37294Z
- BraA06t26434Z
- BraA10t44399Z
- BraA03t10695Z
- BraA09t41047Z
- BraA01t02725Z
- BraA09t35880Z
- BraA04t17454Z
- BraA05t20273Z
- BraA06t25140Z
- BraA04t16281Z
- BraA07t31942Z
- BraA01t02452Z
- BraA06t23935Z
- BraSC151t45696Z
- BraA06t25382Z
- BraA09t37261Z
- BraA05t19403Z
- BraSC143t45635Z
- BraA06t23761Z
- BraA06t26401Z
- BraA09t36958Z
- BraSC58t46407Z
- BraA02t08205Z
- BraA05t22856Z
- BraA01t04419Z
- BraA06t24344Z
- BraA02t07345Z
- BraA06t27219Z
- BraA01t04312Z
- BraA05t22959Z
- BraA03t14299Z
- BraA04t18443Z
- BraSC151t45695Z
- BraA07t31918Z
- BraA06t26420Z
- BraA03t12064Z
- BraA03t13979Z
- BraSC58t46405Z
- BraA04t15766Z
- BraA01t02734Z
- BraA10t43396Z
- BraSC58t46478Z
- BraA02t04895Z
- BraA01t02219Z
- BraA05t20047Z
- BraA09t41190Z
- BraA04t18016Z
- BraSC140t45588Z
- BraA08t34821Z
- BraA01t03212Z
- BraA01t04526Z
- BraA05t20048Z
- BraA09t36307Z
- BraA10t44999Z
- BraA07t31131Z
- BraA09t37033Z
- BraSC151t45702Z
- BraA03t13562Z
- BraA03t10925Z
- BraA04t18252Z
- BraA05t21910Z
- BraA07t31546Z
- BraA10t43244Z
- BraA09t36088Z
- BraA09t37291Z
- BraA09t36348Z
- BraA07t31142Z
- BraA02t07395Z
- BraA02t09018Z
- BraA09t39049Z
- BraA07t31592Z
- BraA09t36957Z
- BraA09t37290Z
- BraA01t02520Z
- BraA08t35418Z
- BraA06t27549Z
- BraA06t26831Z
- BraA06t26359Z
- BraA01t03211Z
- BraA08t33451Z
- BraA04t16542Z
- BraSC58t46439Z
- BraA01t01104Z
- BraA09t41048Z
- BraA10t44522Z
- BraA06t24861Z
